# RNA processing > organelle machinery > RNA modification > C-to-U RNA editing > PPR-type RNA editing factor activities > RNA editing factor (CREF3)

Organism: Lotus japonicus
Source: MapMan bin assignment (MapMan store resource 543)

Genes assigned to this bin (1):
- lotjagi5g1v0306000

Identifier: 16.6.2.2.4.33
Parent bin: RNA processing > organelle machinery > RNA modification > C-to-U RNA editing > PPR-type RNA editing factor activities
